Solute transport > carrier-mediated transport > DMT superfamily > NST-TPT group > nucleotide sugar transporter (UAfT)
Spirodela polyrhiza, MapMan bin assignment (PLAZA 5.0)

Identifier: 24.2.1.1.10
Parent bin: Solute transport > carrier-mediated transport > DMT superfamily > NST-TPT group

Genes assigned to this bin (4):
- Spipo8G0028500
- Spipo8G0029400
- Spipo2G0025700
- Spipo1G0043000
